CTP biosynthesis via salvage pathway in Zeaxanthinibacter enoshimensis

Class: Pyrimidine metabolism. Proteins placed by automatic annotation (unreviewed entries).

Sub-pathway: CTP from cytidine
Step 1 of 3: uridine/cytidine kinase (EC 2.7.1.48). Genes: CLV82_2805 (A0A4R6TJE2)
  cytidine + ATP = CMP + ADP + H(+) [RHEA:24674]
  uridine + ATP = UMP + ADP + H(+) [RHEA:16825]
